Lipid metabolism > lipid degradation > phospholipase activities > phospholipase C activities
Lotus japonicus, MapMan bin assignment (PLAZA 5.0)

Identifier: 5.7.2.3
Parent bin: Lipid metabolism > lipid degradation > phospholipase activities
Child terms with annotated genes: Lipid metabolism > lipid degradation > phospholipase activities > phospholipase C activities > phospholipase C (nPLC) (5)

Lipid metabolism > lipid degradation > phospholipase activities > phospholipase C activities > phospholipase C (nPLC) (5):
- Lj6g0007053
- Lj3g0008193
- Lj6g0026349
- Lj3g0017087
- Lj1g0014708
